EMBL GEMs Blastococcus saxobsidens DD2: Sulfur metabolism
Organism: Blastococcus saxobsidens DD2
3 reactions and 2 genes.
The model file names no subsystems; reactions are grouped by the subsystem or pathway that their identifiers have in BiGG, VMH, KEGG or MetaCyc, so a group may be only a fragment of its pathway.

1. MSHAMID
   H2O + Bimane conjugated mycothiol (mtb) -> 1D-myo-inositol 2-deoxy-D-glucopyranoside + Acetyl-cystine-bimane  (cytosol)
   Genes: WP_014374663.1

2. Mycothiol synthase
   Acetyl-CoA + Cys-1D-myo-inositol 2-deoxy-D-glucopyranoside -> Coenzyme A + Mycothiol (reduced)  (cytosol)
   Genes: WP_014378205.1

3. Thiosulfate Reductase, EC 2.8.1.3
   2 Reduced glutathione + Thiosulfate <-> Oxidized glutathione + Hydrogen sulfide + Sulfite  (cytosol)